Peptidoglycan biosynthesis - Vibrio qinghaiensis
KEGG pathway vqi00550
Organism: Vibrio qinghaiensis (Prokaryotes > Bacteria > other Gammaproteobacteria > Vibrio)
Derived from the reference map by orthology, which does not show that the pathway is active here.
Class: Metabolism > Glycan biosynthesis and metabolism

Peptidoglycan is a macromolecule made of long aminosugar strands cross-linked by short peptides. It forms the cell wall in bacteria surrounding the cytoplasmic membrane. The glycan strands are typically comprised of repeating N-acetylglucosamine (GlcNAc) and N-acetylmuramic acid (MurNAc) disaccharides. Each MurNAc is linked to a peptide of three to five amino acid residues. Disaccharide subunits are first assembled on the cytoplasmic side of the bacterial membrane on a polyisoprenoid anchor (lipid I and II). Polymerization of disaccharide subunits by transglycosylases and cross-linking of glycan strands by transpeptidases occur on the other side of the membrane. Bacterial cell wall biosynthesis inhibitors form a major class of antibiotics.

## Reactions
UDP-N-acetyl-alpha-D-glucosamine => UDP-N-acetyl-3-(1-carboxyvinyl)-D-glucosamine. Phosphoenolpyruvate + UDP-N-acetyl-alpha-D-glucosamine <=> UDP-N-acetyl-3-(1-carboxyvinyl)-D-glucosamine + Orthophosphate (R00660, EC 2.5.1.7). Catalysed by UDP-N-acetylglucosamine 1-carboxyvinyltransferase: murA (CCZ37_11100).
UDP-N-acetyl-3-(1-carboxyvinyl)-D-glucosamine => UDP-N-acetylmuramate. UDP-N-acetylmuramate + NAD+ <=> UDP-N-acetyl-3-(1-carboxyvinyl)-D-glucosamine + NADH + H+ (R03191, EC 1.3.1.98). Catalysed by UDP-N-acetylmuramate dehydrogenase: CCZ37_00975.
UDP-N-acetylmuramate => UDP-N-acetylmuramoyl-L-alanine. ATP + UDP-N-acetylmuramate + L-Alanine <=> ADP + Orthophosphate + UDP-N-acetylmuramoyl-L-alanine (R03193, EC 6.3.2.8). Catalysed by UDP-N-acetylmuramate--alanine ligase: CCZ37_10500.
UDP-N-acetylmuramoyl-L-alanine => UDP-N-acetylmuramoyl-L-alanyl-D-glutamate. ATP + UDP-N-acetylmuramoyl-L-alanine + D-Glutamate <=> ADP + Orthophosphate + UDP-N-acetylmuramoyl-L-alanyl-D-glutamate (R02783, EC 6.3.2.9). Catalysed by UDP-N-acetylmuramoylalanine--D-glutamate ligase: CCZ37_10515.
UDP-N-acetylmuramoyl-L-alanyl-gamma-D-glutamyl-L-lysine + D-Alanyl-D-alanine => UDPMurNAc(oyl-L-Ala-D-gamma-Glu-L-Lys-D-Ala-D-Ala). ATP + UDP-N-acetylmuramoyl-L-alanyl-gamma-D-glutamyl-L-lysine + D-Alanyl-D-alanine <=> ADP + Orthophosphate + UDPMurNAc(oyl-L-Ala-D-gamma-Glu-L-Lys-D-Ala-D-Ala) (R04573, EC 6.3.2.10). Catalysed by UDP-N-acetylmuramoyl-tripeptide--D-alanyl-D-alanine ligase: murF (CCZ37_10525).
UDPMurNAc(oyl-L-Ala-D-gamma-Glu-L-Lys-D-Ala-D-Ala) + di-trans,poly-cis-Undecaprenyl phosphate => MurAc(oyl-L-Ala-D-gamma-Glu-L-Lys-D-Ala-D-Ala)-diphospho-undecaprenol. UDPMurNAc(oyl-L-Ala-D-gamma-Glu-L-Lys-D-Ala-D-Ala) + di-trans,poly-cis-Undecaprenyl phosphate <=> UMP + MurAc(oyl-L-Ala-D-gamma-Glu-L-Lys-D-Ala-D-Ala)-diphospho-undecaprenol (R05629, EC 2.7.8.13). Catalysed by phospho-N-acetylmuramoyl-pentapeptide-transferase: CCZ37_10520.
MurAc(oyl-L-Ala-D-gamma-Glu-L-Lys-D-Ala-D-Ala)-diphospho-undecaprenol => Undecaprenyl-diphospho-N-acetylmuramoyl-(N-acetylglucosamine)-L-alanyl-gamma-D-glutamyl-L-lysyl-D-alanyl-D-alanine. MurAc(oyl-L-Ala-D-gamma-Glu-L-Lys-D-Ala-D-Ala)-diphospho-undecaprenol + UDP-N-acetyl-alpha-D-glucosamine <=> Undecaprenyl-diphospho-N-acetylmuramoyl-(N-acetylglucosamine)-L-alanyl-gamma-D-glutamyl-L-lysyl-D-alanyl-D-alanine + UDP (R05662, EC 2.4.1.227). Catalysed by UDP-N-acetylglucosamine--N-acetylmuramyl-(pentapeptide) pyrophosphoryl-undecaprenol N-acetylglucosamine transferase: murG (CCZ37_10505).
UDP-N-acetylmuramoyl-L-alanyl-D-glutamate => UDP-N-acetylmuramoyl-L-alanyl-gamma-D-glutamyl-meso-2,6-diaminopimelate. ATP + UDP-N-acetylmuramoyl-L-alanyl-D-glutamate + meso-2,6-Diaminoheptanedioate <=> ADP + Orthophosphate + UDP-N-acetylmuramoyl-L-alanyl-gamma-D-glutamyl-meso-2,6-diaminopimelate (R02788, EC 6.3.2.13). Catalysed by UDP-N-acetylmuramoyl-L-alanyl-D-glutamate--2,6-diaminopimelate ligase: CCZ37_10530.
UDP-N-acetylmuramoyl-L-alanyl-gamma-D-glutamyl-meso-2,6-diaminopimelate + D-Alanyl-D-alanine => UDP-N-acetylmuramoyl-L-alanyl-D-glutamyl-6-carboxy-L-lysyl-D-alanyl-D-alanine. ATP + UDP-N-acetylmuramoyl-L-alanyl-gamma-D-glutamyl-meso-2,6-diaminopimelate + D-Alanyl-D-alanine <=> ADP + Orthophosphate + UDP-N-acetylmuramoyl-L-alanyl-D-glutamyl-6-carboxy-L-lysyl-D-alanyl-D-alanine (R04617, EC 6.3.2.10). Catalysed by UDP-N-acetylmuramoyl-tripeptide--D-alanyl-D-alanine ligase: murF.
UDP-N-acetylmuramoyl-L-alanyl-D-glutamyl-6-carboxy-L-lysyl-D-alanyl-D-alanine + di-trans,poly-cis-Undecaprenyl phosphate => Undecaprenyl-diphospho-N-acetylmuramoyl-L-alanyl-D-glutamyl-meso-2,6-diaminopimeloyl-D-alanyl-D-alanine. UDP-N-acetylmuramoyl-L-alanyl-D-glutamyl-6-carboxy-L-lysyl-D-alanyl-D-alanine + di-trans,poly-cis-Undecaprenyl phosphate <=> UMP + Undecaprenyl-diphospho-N-acetylmuramoyl-L-alanyl-D-glutamyl-meso-2,6-diaminopimeloyl-D-alanyl-D-alanine (R05630, EC 2.7.8.13). Catalysed by phospho-N-acetylmuramoyl-pentapeptide-transferase: CCZ37_10520.
Undecaprenyl-diphospho-N-acetylmuramoyl-L-alanyl-D-glutamyl-meso-2,6-diaminopimeloyl-D-alanyl-D-alanine => Undecaprenyl-diphospho-N-acetylmuramoyl-(N-acetylglucosamine)-L-alanyl-D-glutamyl-meso-2,6-diaminopimeloyl-D-alanyl-D-alanine. Undecaprenyl-diphospho-N-acetylmuramoyl-L-alanyl-D-glutamyl-meso-2,6-diaminopimeloyl-D-alanyl-D-alanine + UDP-N-acetyl-alpha-D-glucosamine <=> Undecaprenyl-diphospho-N-acetylmuramoyl-(N-acetylglucosamine)-L-alanyl-D-glutamyl-meso-2,6-diaminopimeloyl-D-alanyl-D-alanine + UDP (R05032, EC 2.4.1.227). Catalysed by UDP-N-acetylglucosamine--N-acetylmuramyl-(pentapeptide) pyrophosphoryl-undecaprenol N-acetylglucosamine transferase: murG.
UDP-N-acetyl-3-(1-carboxyvinyl)-D-glucosamine => UDP-N-acetylmuramate. UDP-N-acetylmuramate + NADP+ <=> UDP-N-acetyl-3-(1-carboxyvinyl)-D-glucosamine + NADPH + H+ (R03192, EC 1.3.1.98). Catalysed by UDP-N-acetylmuramate dehydrogenase: CCZ37_00975.
trans,trans-Farnesyl diphosphate => di-trans,poly-cis-Undecaprenyl diphosphate. trans,trans-Farnesyl diphosphate + 8 Isopentenyl diphosphate <=> di-trans,poly-cis-Undecaprenyl diphosphate + 8 Diphosphate (R06447, EC 2.5.1.31). Catalysed by undecaprenyl diphosphate synthase: CCZ37_09890.
di-trans,poly-cis-Undecaprenyl diphosphate => di-trans,poly-cis-Undecaprenyl phosphate. di-trans,poly-cis-Undecaprenyl diphosphate + H2O <=> di-trans,poly-cis-Undecaprenyl phosphate + Orthophosphate (R05627, EC 3.6.1.27). Catalysed by undecaprenyl-diphosphatase: CCZ37_02165; undecaprenyl-diphosphatase: CCZ37_10905.

## Other genes on the map
CCZ37_15640: D-alanine--D-alanine ligase
CCZ37_11720: penicillin-sensitive transpeptidase [K05366; EC 2.4.99.28, 3.4.16.4]
mrcB (CCZ37_02545): penicillin-binding protein 1B [K05365; EC 2.4.99.28, 3.4.16.4]
CCZ37_10510: cell division protein FtsW [K03588; EC 2.4.99.28]
CCZ37_04005: rod shape-determining protein RodA [K05837; EC 2.4.99.28]
mrdA (CCZ37_04010): penicillin-binding protein 2 [K05515; EC 3.4.16.4]
CCZ37_10535: peptidoglycan glycosyltransferase FtsI [K03587; EC 3.4.16.4]
CCZ37_03515: D-alanyl-D-alanine carboxypeptidase [K07258; EC 3.4.16.4]
CCZ37_03995: D-alanyl-D-alanine carboxypeptidase [K07258; EC 3.4.16.4]
CCZ37_02755: serine-type D-Ala-D-Ala carboxypeptidase [K07259; EC 3.4.16.4, 3.4.21.-]
